Fructose and mannose metabolism in Lactobacillus coryniformis subsp coryniformis KCTC 3167 DSM 20001
Subsystem of EMBL GEMs Lactobacillus coryniformis subsp coryniformis KCTC 3167 DSM 20001, a genome-scale metabolic model of Lactobacillus coryniformis subsp coryniformis KCTC 3167 DSM 20001. It holds 3 reactions and 3 genes.
The model file names no subsystems; reactions are grouped by the subsystem or pathway that their identifiers have in BiGG, VMH, KEGG or MetaCyc, so a group may be only a fragment of its pathway.

1. D Fructose 1 phosphate D glyceraldehyde 3 phosphate lyase, EC 4.1.2.13
   D-Fructose 1-phosphate <-> Dihydroxyacetone phosphate + D-Glyceraldehyde  (cytosol)
   Genes: WP_010009389.1 or WP_010011999.1

2. L-rhamnose transport via proton symport
   H+ [extracellular space] + L-Rhamnose [extracellular space] -> H+ [cytosol] + L-Rhamnose [cytosol]
   Genes: WP_010011916.1

3. D sorbitol dehydrogenase  D fructose producing, EC 1.1.1.15
   Nicotinamide adenine dinucleotide + D-Sorbitol -> D-Fructose + H+ + Nicotinamide adenine dinucleotide - reduced  (cytosol)